One subsystem of KBase model GCF_000968055.1, a genome-scale metabolic model of Alteracholeplasma palmae J233: 9 reactions and 5 genes.
The model file names no subsystems; reactions are grouped by the subsystem or pathway that their identifiers have in BiGG, VMH, KEGG or MetaCyc, so a group may be only a fragment of its pathway.

1. (R)-Mevalonate:NADP+ oxidoreductase (CoA acylating), EC 1.1.1.34
   2 NADPH + 2 H+ + HMG-CoA → 2 NADP + CoA + Mevalonic acid  (cytosol)

2. ATP:(R)-mevalonate 5-phosphotransferase, EC 2.7.1.36
   ATP + Mevalonic acid ⇌ ADP + H+ + 5-phosphomevalonate  (cytosol)
   Genes: BN854_RS04800

3. ATP:(R)-5-phosphomevalonate phosphotransferase, EC 2.7.4.2
   ATP + H+ + 5-phosphomevalonate ⇌ ADP + 5-diphosphomevalonate  (cytosol)
   Genes: BN854_RS04790

4. ATP:(R)-5-diphosphomevalonate carboxy-lyase (adding ATP; isopentenyl-diphosphate-forming), EC 4.1.1.33
   ATP + 5-diphosphomevalonate → ADP + Phosphate + CO2 + Isopentenyldiphosphate  (cytosol)
   Genes: BN854_RS04795

5. Isopentenyl-diphosphate delta3-delta2-isomerase, EC 5.3.3.2
   Isopentenyldiphosphate ⇌ DMAPP  (cytosol)
   Genes: BN854_RS04785

6. Dimethylallyl-diphosphate:isopentenyl-diphosphate, EC 2.5.1.1
   Isopentenyldiphosphate + DMAPP → PPi + H+ + Geranyldiphosphate  (cytosol)

7. Geranyl-diphosphate:isopentenyl-diphosphate geranyltrans-transferase, EC 2.5.1.10
   Isopentenyldiphosphate + Geranyldiphosphate → PPi + H+ + Farnesyldiphosphate  (cytosol)

8. Undecaprenyl diphosphate synthase, EC 2.5.1.31
   8 Isopentenyldiphosphate + Farnesyldiphosphate ⇌ 8 PPi + 8 H+ + Bactoprenyl diphosphate  (cytosol)
   Genes: BN854_RS01430

9. (2E,6E)-farnesyl-diphosphate:isopentenyl-diphosphate farnesyltranstransferase (adding 3 isopentenyl units), EC 2.5.1.83
   3 Isopentenyldiphosphate + Farnesyldiphosphate → 3 PPi + 3 H+ + all-trans-Hexaprenyl diphosphate  (cytosol)

Subsystem: Terpenoid backbone biosynthesis